KBase model GCF_000969645.2, a genome-scale metabolic model of Janthinobacterium sp. B9-8: subsystems with one or two reactions
The model file names no subsystems; reactions are grouped by the subsystem or pathway that their identifiers have in BiGG, VMH, KEGG or MetaCyc, so a group may be only a fragment of its pathway.

- H2O + Isochorismate -> Pyruvate + 2,3-Dihydroxy-2,3-dihydrobenzoate in the cytosol. Isochorismate pyruvate-hydrolase (EC 3.3.2.1), encoded by VN23_RS02490.
Subsystem: Biosynthesis of siderophore group nonribosomal peptides

- L-Lysine + H+ -> CO2 + Cadaverine in the cytosol. L-lysine carboxy-lyase (cadaverine-forming) (EC 4.1.1.18), encoded by VN23_RS02950.
- 2-Oxo-6-aminocaproate -> H2O + H+ + delta1-Piperideine-2-carboxylate in the cytosol. 6-Amino-2-oxohexanoate cyclation, no gene assigned.
Subsystem: Lysine degradation

- H2O + ATP + GTP + Sulfate <-> Phosphate + PPi + GDP + H+ + APS in the cytosol. Sulfate adenyltransferase, encoded by VN23_RS17635 and VN23_RS17630.
- H2S2O3 + O-Acetyl-L-serine + trdrd -> Acetate + H+ + Sulfite + L-Cysteine + trdox in the cytosol. O3-acetyl-L-serine:thiosulfate 2-amino-2-carboxyethyltransferase (reducing, L-cysteine-forming) (EC 2.5.1.47, 2.5.1.49), encoded by VN23_RS15955.
Subsystem: Cysteine Metabolism

- S-Ribosylhomocysteine -> Homocysteine + 4-5-dihydroxy-2-3-pentanedione in the cytosol. S-ribosylhomocysteine lyase (EC 4.4.1.21), encoded by VN23_RS03020.
Subsystem: S-adenosyl-L-methionine cycle I

- ATP + D-fructose-6-phosphate <-> ADP + H+ + D-fructose-1,6-bisphosphate in the cytosol. ATP:D-fructose-6-phosphate 1-phosphotransferase (EC 2.7.1.11), encoded by VN23_RS11015.
- D-fructose-1,6-bisphosphate <-> Glycerone-phosphate + Glyceraldehyde3-phosphate in the cytosol. D-fructose-1,6-bisphosphate D-glyceraldehyde-3-phosphate-lyase (glycerone-phosphate-forming) (EC 4.1.2.13), encoded by VN23_RS15900.
Subsystem: Methane metabolism

- Glycerol-3-phosphate + Ubiquinone-8 -> Glycerone-phosphate + Ubiquinol-8 in the cytosol. sn-glycerol 3-phosphate:ubiquinone-8 oxidoreductase (EC 1.1.5.3, 1.1.99.5), encoded by VN23_RS07410.
- Glycerol-3-phosphate + 2-Demethylmenaquinone 8 -> Glycerone-phosphate + 2-Demethylmenaquinol 8 in the cytosol. anaerobic glycerol-3-phosphate dehydrogenase (EC 1.1.5.3, 1.1.99.5), encoded by VN23_RS07410.
Subsystem: glycerol-3-phosphate to cytochrome bo oxidase electron transfer

- D-Arabinose5-phosphate <-> D-Ribulose5-phosphate in the cytosol. D-arabinose-5-phosphate aldose-ketose-isomerase (EC 5.3.1.13), encoded by VN23_RS18045 and VN23_RS18690.
Subsystem: superpathway of (Kdo)2-lipid A biosynthesis

- H2O + PPi -> 2 Phosphate + H+ in the cytosol. diphosphate phosphohydrolase (EC 3.6.1.1), encoded by VN23_RS00775.
Subsystem: (aminomethyl)phosphonate degradation

- L-Serine + Homocysteine <-> H2O + Cystathionine in the cytosol. L-Serine hydro-lyase (adding homocysteine) (EC 4.2.1.22), encoded by VN23_RS11255.
Subsystem: Methionine Metabolism

- 3 H+ + kdo2-lipid a + ADP-L-glycero-D-manno-heptose <-> ADP + heptosyl-kdo2-lipidA in the cytosol. heptosyltransferase I (LPS core synthesis) (EC 2.4.-.-), encoded by VN23_RS17790.
- ADP-L-glycero-D-manno-heptose + heptosyl-kdo2-lipidA <-> ADP + heptosyl-heptosyl-kdo2-lipidA in the cytosol. heptosyltransferase II (LPS core synthesis) (EC 2.-.-.-), encoded by VN23_RS10805.
Subsystem: Lipid A-core biosynthesis (E. coli K-12)

- ATP + Acetate <-> ADP + Acetylphosphate in the cytosol. ATP:acetate phosphotransferase (EC 2.7.2.1, 2.7.2.15), encoded by VN23_RS17370 and VN23_RS16405.
- Phosphate + Acetyl-CoA <-> CoA + Acetylphosphate in the cytosol. acetyl-CoA:phosphate acetyltransferase (EC 2.3.1.8), encoded by VN23_RS05690 and VN23_RS16400.
Subsystem: Taurine and hypotaurine metabolism

- Acetyl-CoA + Spermidine -> CoA + H+ + N1-Acetylspermidine in the cytosol. Spermidine acetyltransferase (EC 2.3.1.57), encoded by VN23_RS07455.
Subsystem: spermine and spermidine degradation I

- H2O [cytosol] -> H2O [extracellular space]. H2Ot5, no gene assigned.
- L-Lysine [cytosol] + H+ [extracellular space] <-> L-Lysine [extracellular space] + H+ [cytosol]. L-lysine transport out via proton antiport reversible, encoded by VN23_RS03525 and VN23_RS20685 and VN23_RS09685.
Subsystem: Transport, Vacuolar

- H2O + Inositol 1-phosphate -> Phosphate + L-Inositol in the cytosol. 1D-myo-Inositol 1-phosphate phosphohydrolase (EC 3.1.3.25), encoded by VN23_RS05745 and VN23_RS17190.
- H2O + Inositol 4-phosphate -> Phosphate + L-Inositol in the cytosol. 1D-myo-Inositol 4-phosphate phosphohydrolase (EC 3.1.3.25), encoded by VN23_RS05745 and VN23_RS17190.
Subsystem: Inositol phosphate metabolism

- S-Dihydroorotate + Menaquinone 8 -> Orotate + Menaquinol 8 in the cytosol. dihydroorotic acid (menaquinone-8) (EC 1.3.3.1), encoded by VN23_RS05145 or VN23_RS15055.
Subsystem: Purine and Pyrimidine Biosynthesis

- Ca2+ [cytosol] + H+ [extracellular space] <-> Ca2+ [extracellular space] + H+ [cytosol]. calcium transport in/out via proton antiporter (EC 2.A.19.-.-), encoded by VN23_RS13535.
- L-Lysine [extracellular space] + H+ [extracellular space] <-> L-Lysine [cytosol] + H+ [cytosol]. L-lysine reversible transport via proton symport, encoded by VN23_RS11075.
Subsystem: Transport, extracellular

- UDP-N-acetyl-D-mannosamine + Undecaprenyl diphospho N-acetyl-glucosamine <-> UDP + N-Acetyl-beta-D-mannosaminyl-1,4-N-acetyl-D- glucosaminyldiphosphoundecaprenol in the cytosol. UDP-N-acetyl-D-mannosamine:N-acetyl-beta-D-glucosaminyldiphosphoundecaprenol beta-1,4-N-acetylmannosaminyltransferase (EC 2.4.1.187), encoded by VN23_RS20535.
Subsystem: poly(ribitol phosphate) wall teichoic acid biosynthesis I (B. subtilis)

- L-Glutamate + L-3-Cyanoalanine <-> H2O + gamma-Glutamyl-beta-cyanoalanine in the cytosol. (5-Glutamyl)-peptide:amino-acid 5-glutamyltransferase (EC 2.3.2.2), encoded by VN23_RS04495.
Subsystem: Cyanoamino acid metabolism

- Pyruvate + Ciliatine <-> L-Alanine + Phosphonoacetaldehyde in the cytosol. (2-Aminoethyl)phosphonate:pyruvate aminotransferase (EC 2.6.1.37), encoded by VN23_RS09405.
- H2O + Phosphonoacetaldehyde -> Phosphate + H+ + Acetaldehyde in the cytosol. 2-Phosphonoacetaldehyde phosphonohydrolase (EC 3.11.1.1), encoded by VN23_RS09400.
Subsystem: Phosphonate and phosphinate metabolism

- Nicotinamide ribonucleotide [extracellular space] <-> Nicotinamide ribonucleotide [cytosol]. NMN permease, encoded by VN23_RS05410.
- K+ [extracellular space] <-> K+ [cytosol]. Potassium uptake (EC 1.A.1.-.-), encoded by VN23_RS20575 and VN23_RS19010.
Subsystem: Transport, Outer Membrane Porin

- Glycerol [cytosol] <-> Glycerol [extracellular space]. glycerol transport in/out via diffusion reversible, encoded by VN23_RS07425.
Subsystem: glycerol degradation I

- Isopentenyldiphosphate + all-trans-Hexaprenyl diphosphate -> PPi + H+ + all-trans-Heptaprenyl diphosphate in the cytosol. trans-hexaprenyltranstransferase (EC 2.5.1.-, 2.5.1.30), encoded by VN23_RS14585 or VN23_RS18745.
Subsystem: Teichoic acid biosynthesis

- Glycerol-3-phosphate + strcoa -> CoA + 1-octadecanoyl-sn-glycerol 3-phosphate in the cytosol. acyl-CoA:sn-glycerol-3-phosphate 1-O-acyltransferase (EC 2.3.1.15), encoded by VN23_RS14930 and VN23_RS03065.
Subsystem: superpathway of phospholipid biosynthesis I (bacteria)

- ATP + NH3 + Undecaprenyl-diphospho-N-acetylmuramoyl-(N-acetylglucosamine)-L-alanyl-D-glutamyl-L-lysyl-D-alanyl-D-alanine -> ADP + Phosphate + H+ + Undecaprenyl-diphospho-N-acetylmuramoyl-(N-acetylglucosamine)-L-alanyl-D-glutaminyl-L-lysyl-D-alanyl-D-alanine in the cytosol. Undecaprenyl-diphospho-N-acetylmuramoyl-(N-acetylglucosamine)- (EC 6.3.1.2), encoded by VN23_RS21155.
Subsystem: Peptidoglycan Metabolism

- UTP + Glucose-1-phosphate <-> PPi + UDP-glucose in the cytosol. UTP:alpha-D-glucose-1-phosphate uridylyltransferase (EC 2.7.7.9), encoded by VN23_RS03220.
Subsystem: Pentose and glucuronate interconversions

- ATP + D-Tagatose 6-phosphate <-> ADP + H+ + D-Tagatose 1,6-biphosphate in the cytosol. ATP:D-tagatose-6-phosphate 1-phosphotransferase (EC 2.7.1.11, 2.7.1.144, 2.7.1.56), encoded by VN23_RS11015.
- UDP-glucose <-> UDP-galactose in the cytosol. UDPglucose 4-epimerase (EC 5.1.3.2), encoded by VN23_RS20995.
Subsystem: Galactose metabolism

- 2 H+ + 2 O2- -> O2 + H2O2 in the cytosol. Superoxide:superoxide oxidoreductase (EC 1.15.1.1), encoded by VN23_RS20400 or VN23_RS04020.
Subsystem: superoxide radicals degradation

- H2O + GTP -> Formate + H+ + 7,8-Dihydroneopterin 3'-triphosphate in the cytosol. GTP 7,8-8,9-dihydrolase (EC 3.5.4.16), encoded by VN23_RS20825.
- 1-4-Dihydroxy-2-naphthoate + Farnesylfarnesylgeraniol -> CO2 + PPi + 2-Demethylmenaquinol 8 in the cytosol. 1,4-dihydroxy-2-naphthoate octaprenyltransferase (EC 2.5.1.74), no gene assigned.
Subsystem: superpathway of chorismate metabolism

- Acetyl-CoA + Maltose -> CoA + Acetyl-maltose in the cytosol. Acetyl-CoA:maltose O-acetyltransferase (EC 2.3.1.79), encoded by VN23_RS16860.
Subsystem: Alternate Carbon Metabolism

- Fumarate + Menaquinol 8 <-> Succinate + Menaquinone 8 in the cytosol. fumarate reductase (EC 1.3.99.1), encoded by (VN23_RS05450 and VN23_RS10085) or (VN23_RS05465 and VN23_RS10090 and VN23_RS10095 and VN23_RS05460) or (VN23_RS05450 and VN23_RS05455 and VN23_RS10080 and VN23_RS10085).
- Fumarate + 2-Demethylmenaquinol 8 <-> Succinate + 2-Demethylmenaquinone 8 in the cytosol. fumarate reductase (EC 1.3.99.1), encoded by (VN23_RS05450 and VN23_RS10085) or (VN23_RS05465 and VN23_RS10090 and VN23_RS10095 and VN23_RS05460) or (VN23_RS05450 and VN23_RS05455 and VN23_RS10080 and VN23_RS10085).
Subsystem: Citric Acid Cycle

- NADH [cytosol] + 4.5 H+ [cytosol] + Ubiquinone-8 [cytosol] <-> NAD [cytosol] + 3.5 H+ [extracellular space] + Ubiquinol-8 [cytosol]. NADH dehydrogenase (ubiquinone-8 & 3.5 protons) (EC 1.6.5.3), encoded by VN23_RS13020 and VN23_RS13005 and VN23_RS13010 and VN23_RS13070 and VN23_RS13045 and VN23_RS13060 and VN23_RS13065 and VN23_RS13055 and VN23_RS13030 and VN23_RS13025 and VN23_RS13050 and VN23_RS13040 and VN23_RS13035 and VN23_RS13015.
Subsystem: Oxidoreduction of electron transfer metabolites

- Isopentenyldiphosphate + Farnesyldiphosphate -> PPi + H+ + trans,trans,cis-Geranylgeranyl diphosphate in the cytosol. Farnesyl diphosphate:Isopentenyl diphosphate farnesyl cistransferase (EC 2.5.1.-), encoded by VN23_RS05930.
Subsystem: rubber biosynthesis

- H2O + FAD + H+ + D-Alanine <-> NH3 + Pyruvate + FADH2 in the cytosol. D-Amino acid dehydrogenase (EC 1.4.99.1), encoded by VN23_RS17490 and VN23_RS07535.
Subsystem: Alanine and Aspartate Metabolism

- NAD + 6-Phospho-D-gluconate <-> NADH + CO2 + D-Ribulose5-phosphate in the cytosol. rxn11040 (EC 1.1.1.343, 1.1.1.44), encoded by VN23_RS16740.
Subsystem: heterolactic fermentation

- ADP [cytosol] + Phosphate [cytosol] + 4 H+ [extracellular space] <-> H2O [cytosol] + ATP [cytosol] + 3 H+ [cytosol]. F(1)-ATPase (EC 3.6.3.14, 7.1.2.2), encoded by VN23_RS18000 and VN23_RS17990 and VN23_RS17985 and VN23_RS17995 and VN23_RS17980.
Subsystem: ATP biosynthesis

- S-Adenosyl-L-methionine + UroporphyrinogenIII <-> S-Adenosyl-homocysteine + H+ + Precorrin 1 in the cytosol. S-adenosyl-L-methionine:uroporphyrinogen-III C-methyltransferase (EC 2.1.1.107), encoded by VN23_RS10320.
- S-Adenosyl-L-methionine + Precorrin 1 <-> S-Adenosyl-homocysteine + Precorrin 2 in the cytosol. S-adenosyl-L-methionine:precorrin-1 C-methyltransferase (EC 2.1.1.107), encoded by VN23_RS10320.
Subsystem: adenosylcobalamin biosynthesis II (aerobic)

- H+ + L-Tyrosine -> CO2 + Tyramine in the cytosol. L-tyrosine carboxy-lyase (tyramine-forming) (EC 4.1.1.25, 4.1.1.28), encoded by VN23_RS05210.
Subsystem: Tyrosine metabolism

- D-Lactate + Ubiquinone-8 -> Pyruvate + Ubiquinol-8 in the cytosol. D-lactate dehydrogenase (EC 1.1.-.-, 1.1.2.4, 1.1.5.-), encoded by VN23_RS19150.
Subsystem: superpathway of methylglyoxal degradation

- NADH + H+ + Ubiquinone-8 -> NAD + Ubiquinol-8 in the cytosol. dihydronicotinamide adenine dinucleotide-coenzyme Q reductase (EC 1.6.5.2, 1.6.5.3, 1.6.5.9), encoded by VN23_RS01245.
- Succinate + Ubiquinone-8 <-> Fumarate + Ubiquinol-8 in the cytosol. fumarate reductase complex (i.e. FRD, involved in anaerobic respiration, repressed in aerobic respiration) (EC 1.3.5.1, 1.3.99.1), encoded by (VN23_RS05450 and VN23_RS10085) or (VN23_RS05465 and VN23_RS10090 and VN23_RS10095 and VN23_RS05460) or (VN23_RS05450 and VN23_RS05455 and VN23_RS10080 and VN23_RS10085).
Subsystem: aerobic respiration I (cytochrome c)

- Isopentenyldiphosphate + Geranylgeranyl diphosphate -> PPi + H+ + pendp in the cytosol. geranylgeranyl-diphosphate:isopentenyl-diphosphate transtransferase (EC 2.5.1.81), encoded by VN23_RS14585 or VN23_RS18745.
Subsystem: ophiobolin F biosynthesis

- NAD + (R)-3-Hydroxybutanoate <-> NADH + H+ + Acetoacetate in the cytosol. (R)-3-Hydroxybutanoate:NAD+ oxidoreductase (EC 1.1.1.30), encoded by VN23_RS05260.
Subsystem: Synthesis and degradation of ketone bodies

- UDP-N-acetylglucosamine + Undecaprenylphosphate <-> UMP + Undecaprenyl diphospho N-acetyl-glucosamine in the cytosol. UDP-N-acetyl-D-glucosamine:undecaprenyl-phosphate N-acetyl-D-glucosamine phosphotransferase (EC 2.7.8.33), encoded by VN23_RS20300.
Subsystem: enterobacterial common antigen biosynthesis

- Isopentenyldiphosphate + pendp -> PPi + H+ + all-trans-Hexaprenyl diphosphate in the cytosol. PPTT (EC 2.5.1.-, 2.5.1.33), encoded by VN23_RS14585 or VN23_RS18745.
Subsystem: Quinone Biosynthesis

- H2O + ATP + Selenide <-> Phosphate + AMP + 2 H+ + Selenophosphate in the cytosol. ATP:selenide, water phosphotransferase (EC 2.7.9.3), encoded by VN23_RS01240.
Subsystem: Selenocompound metabolism

- ATP + CoA + ocdca -> PPi + AMP + H+ + strcoa in the cytosol. acyl-coenzyme A ligase (EC 6.2.1.3), encoded by VN23_RS00685 and VN23_RS04400.
- ATP + CoA + Myristic acid -> PPi + AMP + H+ + Myristoyl-CoA in the cytosol. acyl-coenzyme A ligase (EC 6.2.1.3), encoded by VN23_RS00685 and VN23_RS04400.
Subsystem: long-chain fatty acid activation

- NAD + 3-Hydroxyisobutyrate <-> NADH + H+ + 3-Oxo-2-methylpropanoate in the cytosol. 3-Hydroxy-2-methylpropanoate:NAD+ oxidoreductase (EC 1.1.1.31), encoded by VN23_RS08630.
- NAD + 2-Isopropylmalate -> NADH + CO2 + 4MOP in the cytosol. 3-isopropylmalate dehydrogenase, no gene assigned.
Subsystem: Valine, leucine, and isoleucine metabolism

- Fumarate + FADH2 -> FAD + Succinate + H+ in the cytosol. Succinate:(acceptor) oxidoreductase (EC 1.3.99.1), encoded by VN23_RS10095 or VN23_RS10090 or (VN23_RS05450 and VN23_RS05455 and VN23_RS10080 and VN23_RS10085) or VN23_RS05465 or VN23_RS05460.
Subsystem: Carbon fixation pathways in prokaryotes

- NAD + CoA + 2-Oxoglutarate <-> NADH + CO2 + Succinyl-CoA in the cytosol. 2-Oxoglutarate dehydrogenase complex (EC 1.2.1.M9, 1.2.4.2, 1.8.1.4), encoded by VN23_RS10065 or VN23_RS10055 or VN23_RS10060.
Subsystem: superpathway of cytosolic glycolysis (plants), pyruvate dehydrogenase and TCA cycle

- H+ [extracellular space] + K+ [cytosol] <-> H+ [cytosol] + K+ [extracellular space]. potassium transport out via proton antiport (EC 2.A.37.-.-), encoded by VN23_RS13935 or VN23_RS13930.
Subsystem: Channel-type facilitator

- AMP + Triphosphate <-> ADP + PPi in the cytosol. adenylate kinase (Inorganic triphosphate), encoded by VN23_RS10265.
Subsystem: Nucleotide Metabolism

- H2O + 4-Nitrophenyl phosphate -> Phosphate + PNP in the cytosol. 4-Nitrophenyl phosphate phosphohydrolase (EC 3.1.3.1, 3.1.3.2, 3.1.3.41), encoded by VN23_RS12075 and VN23_RS12080 and VN23_RS14840 and VN23_RS10480.
Subsystem: Aminobenzoate degradation

- S-Dihydroorotate + Ubiquinone-8 -> Orotate + Ubiquinol-8 in the cytosol. (S)-dihydroorotate:quinone oxidoreductase (EC 1.3.3.1, 1.3.5.2), encoded by VN23_RS05145 or VN23_RS15055.
Subsystem: superpathway of histidine, purine, and pyrimidine biosynthesis

- NADP + H+ + Reducedferredoxin <-> NADPH + Oxidizedferredoxin in the cytosol. Ferredoxin:NADP+ oxidoreductase (EC 1.18.1.2), encoded by VN23_RS09925.
Subsystem: Respiration

- ATP + Sedoheptulose7-phosphate <-> ADP + H+ + Sedoheptulose 1,7-bisphosphate in the cytosol. ATP:Sedoheptulose 7-phosphate 1-phosphotransferase (EC 2.7.1.11), encoded by VN23_RS11015.
Subsystem: sedoheptulose bisphosphate bypass

- ATP + Formate + GAR -> ADP + Phosphate + H+ + N-Formyl-GAR in the cytosol. glycinamide ribonucleotide transformylase (EC 2.1.2.-), encoded by VN23_RS03865.
Subsystem: superpathway of purine nucleotides de novo biosynthesis II

- NADP + D-glucose-6-phosphate <-> NADPH + H+ + 6-phospho-D-glucono-1-5-lactone in the cytosol. D-glucose-6-phosphate:NADP+ 1-oxidoreductase (EC 1.1.1.363, 1.1.1.49), encoded by VN23_RS00850.
Subsystem: pentose phosphate pathway (oxidative branch) I

- ATP + CoA + octadecenoate -> PPi + AMP + Octadecenoyl-CoA in the cytosol. fatty-acid--CoA ligase (octadecenoate), encoded by VN23_RS00685 and VN23_RS04400.
Subsystem: Fatty acid activation

- 2-Hydroxymuconate -> 4-Oxalocrotonate in the cytosol. 4-oxalocrotonate tautomerase (EC 5.3.2.-, 5.3.2.6), encoded by VN23_RS10975.
Subsystem: Benzoate degradation

- NAD + CoA + 4MOP -> NADH + CO2 + Isovaleryl-CoA in the cytosol. 4-methyl-2-oxopentanoate:NAD+ oxidoreductase (CoA-mehtylpropanoylating) (EC 1.2.1.25), no gene assigned.
Subsystem: L-leucine degradation I

- 12 NADPH + Acetyl-CoA + 17 H+ + 6 Malonyl-CoA -> 5 H2O + 12 NADP + 7 CoA + 6 CO2 + Myristic acid in the cytosol. b-ketoacyl synthetase (n-C14:0), no gene assigned.
Subsystem: Lipids

- 16 NADPH + 15 H+ + Acetoacetyl-ACP + 7 Malonyl-acyl-carrierprotein- -> 8 H2O + 16 NADP + 7 CO2 + 7 ACP + Octadecanoyl-ACP in the cytosol. Fatty acid biosynthesis (n-C18:0), no gene assigned.
Subsystem: Fatty acid synthesis

- Pyruvate + L-Aspartate4-semialdehyde -> 2 H2O + H+ + Dihydrodipicolinate in the cytosol. L-Aspartate-4-semialdehyde hydro-lyase (adding pyruvate and cyclizing) (EC 4.2.1.52), no gene assigned.
Subsystem: L-lysine biosynthesis I